3,4-dihydroxybenzoate biosynthesis in Aspergillus sclerotioniger CBS 115572

Class: Aromatic compound metabolism. Proteins placed by automatic annotation (unreviewed entries).

Sub-pathway: 3,4-dihydroxybenzoate from 3-dehydroquinate
Step 1 of 2: 3-dehydroquinate dehydratase (EC 4.2.1.10). Genes: qutE (BO94DRAFT_539089, A0A317VFP3)
  3-dehydroquinate = 3-dehydroshikimate + H2O [RHEA:21096]
